Biotin biosynthesis in Hungatella hathewayi DSM 13479

Genome GCF_025149285.1 (Clostridia); 4 of 8 orthologous groups present.

- UbiE, Ubiquinone/menaquinone biosynthesis C-methylase UbiE/MenG (COG2226): NQ487_RS03220 (WP_022031463.1, 394 aa), NQ487_RS04695 (WP_039890266.1, 358 aa), NQ487_RS08380 (WP_006774596.1, 263 aa), NQ487_RS09510 (WP_117622444.1, 212 aa), NQ487_RS21650 (WP_006774683.1, 279 aa), NQ487_RS26560 (WP_002571038.1, 207 aa), NQ487_RS28925 (WP_006771201.1, 213 aa)
- BioF, 7-keto-8-aminopelargonate synthetase (COG0156; EC 2.3.1.47): NQ487_RS14270 (WP_022031193.1, 401 aa)
- BioB, Biotin synthase (COG0502; EC 2.8.1.6): NQ487_RS12455 (WP_085952176.1, 345 aa)
- BirA2, Biotin-protein ligase (COG0340; EC 6.3.4.15): NQ487_RS11670 (WP_039892881.1, 325 aa)
Not found in this genome: CypX (COG2124), BioW (COG1424), BioA (COG0161), BioD (COG0132)
